Lipoprotein biosynthesis (diacylglyceryl transfer) in Fusobacterium animalis 11_3_2

Class: Protein modification. Proteins placed by automatic annotation (unreviewed entries).

Member: phosphatidylglycerol--prolipoprotein diacylglyceryl transferase (EC 2.5.1.145). Genes: lgt (HMPREF0401_00046, F7KWS5)
  L-cysteinyl-[prolipoprotein] + a 1,2-diacyl-sn-glycero-3-phospho-(1'-sn-glycerol) = an S-1,2-diacyl-sn-glyceryl-L-cysteinyl-[prolipoprotein] + sn-glycerol 1-phosphate + H(+) [RHEA:56712]
